Pathway: Carbapenem biosynthesis - Oceanisphaera avium
KEGG pathway ocm00332
Organism: Oceanisphaera avium (Prokaryotes > Bacteria > other Gammaproteobacteria > Oceanisphaera)
The steps and any description are KEGG's general ones. This genome's genes are matched to them by orthology.
Class: Metabolism > Biosynthesis of other secondary metabolites

Carbapenems are broad-spectrum beta-lactam antibiotics, which are often considered as the antibiotics of last resort. A naturally occurring carbapenem, thienamycin, was first discovered in Streptomyces cattleya. This diagram shows how a simple carbapenem, carbapenem-3-carboxylate, is synthesized from malonyl-CoA and pyrroline-5-carboxylate. For structurally complex carbapenems, such as thienamycin, olivanic acid, epi-thienamycin and carbapenems of the OA-6129 group, uncertainty remains about the mechanism and timing for the inversion of the C-5 carbapenam bridgehead, the desaturation of the C-2/C-3 bond and the attachment of the C-2 and C-6 side chains.

Reactions:
  L-Glutamate => L-Glutamyl 5-phosphate. ATP + L-Glutamate <=> ADP + L-Glutamyl 5-phosphate (R00239, EC 2.7.2.11). Catalysed by glutamate 5-kinase: CBP12_06465.
  L-Glutamyl 5-phosphate => L-Glutamate 5-semialdehyde. L-Glutamate 5-semialdehyde + Orthophosphate + NADP+ <=> L-Glutamyl 5-phosphate + NADPH + H+ (R03313, EC 1.2.1.41). Catalysed by glutamate-5-semialdehyde dehydrogenase: CBP12_06460.
